GMP biosynthesis in Flavobacterium oncorhynchi

Class: Purine metabolism. Proteins placed by automatic annotation (unreviewed entries).

Sub-pathway: GMP from XMP (L-Gln route)
Step 1 of 1: GMP synthase (glutamine-hydrolyzing) (EC 6.3.5.2). Genes: guaA (B0A75_15195, A0A226HUX3)
  XMP + L-glutamine + ATP + H2O = GMP + L-glutamate + AMP + diphosphate + 2 H(+) [RHEA:11680]
